Glyoxylate cycle in Ogataea parapolymorpha DL-1

Class: Carbohydrate metabolism. Proteins placed by automatic annotation (unreviewed entries).

Sub-pathway: (S)-malate from isocitrate
Step 2 of 2: malate synthase (EC 2.3.3.9). Genes: HPODL_01838 (W1QBI0)
  glyoxylate + acetyl-CoA + H2O = (S)-malate + CoA + H(+) [RHEA:18181]
